# Naphthalene degradation - Corynebacterium sp. SCR221107
KEGG pathway cors00626
Organism: Corynebacterium sp. SCR221107 (Prokaryotes > Bacteria > Actinomycetota > Corynebacterium)
Projected from a reference pathway through KEGG orthologs, so not all of it need apply to this organism.
Class: Metabolism > Xenobiotics biodegradation and metabolism

Reactions:
- 1-Hydroxymethylnaphthalene => 1-Naphthaldehyde. 1-Hydroxymethylnaphthalene + NAD+ <=> 1-Naphthaldehyde + NADH + H+ (R06917, EC 1.1.1.1). Catalysed by alcohol dehydrogenase, propanol-preferring: PAB09_11770.
- (2-Naphthyl)methanol => 2-Naphthaldehyde. (2-Naphthyl)methanol + NAD+ <=> 2-Naphthaldehyde + NADH + H+ (R06927, EC 1.1.1.1). Catalysed by alcohol dehydrogenase, propanol-preferring: PAB09_11770.
